MapMan bin: Cell wall organisation > cutin and suberin > cuticular lipid formation > alkane-forming pathway
Species: Punica granatum
Database: MapMan bin assignment (PLAZA 5.0)
Identifier: 21.9.1.7
Parent bin: Cell wall organisation > cutin and suberin > cuticular lipid formation
Child terms with annotated genes: Cell wall organisation > cutin and suberin > cuticular lipid formation > alkane-forming pathway > CER1-CER3 alkane-forming complex (15)

Cell wall organisation > cutin and suberin > cuticular lipid formation > alkane-forming pathway > CER1-CER3 alkane-forming complex (15):
PGR102G3364 PGR004G0484 PGR142G2734 PGR042G2120 PGR044G2515 PGR083G1625 PGR142G4162 PGR083G2500 PGR142G1426 PGR042G2166 PGR142G3535 PGR004G2506 PGR102G1858 PGR004G0214 PGR004G1613
